EMBL GEMs Micrococcus terreus CGMCC 1 7054: Methionine Metabolism
Organism: Micrococcus terreus CGMCC 1 7054
18 reactions and 13 genes.
The model file names no subsystems; reactions are grouped by the subsystem or pathway that their identifiers have in BiGG, VMH, KEGG or MetaCyc, so a group may be only a fragment of its pathway.

- Acetyl-CoA + L-Homoserine <-> Coenzyme A + O Acetyl L homoserine in the cytosol. Homoserine O trans acetylase (EC 2.3.1.31), encoded by WP_091697916.1 or WP_091699364.1.
- Hydrogen sulfide + O Acetyl L homoserine -> Acetate + H+ + L-Homocysteine in the cytosol. O acetylhomoserine  thiol  lyase (EC 2.5.1.49), encoded by WP_091699364.1 or WP_091699595.1.
- S-Adenosyl-L-homocysteine + H2O <-> Adenosine + L-Homocysteine in the cytosol. Adenosylhomocysteinase (EC 3.3.1.1), encoded by WP_091698096.1.
- L-Homocysteine + L-Serine -> L-Cystathionine + H2O in the cytosol. Cystathionine beta synthase (EC 4.2.1.22), encoded by WP_091693753.1.
- L-Cystathionine + H2O -> 2-Oxobutanoate + L-Cysteine + Ammonium in the cytosol. Cystathionine g lyase (EC 4.4.1.1), encoded by WP_091699595.1.
- L-Cysteine + O Acetyl L homoserine -> Acetate + L-Cystathionine + H+ in the cytosol. Metb1 (EC 2.5.1.48), encoded by WP_091699595.1.
- L-Cystathionine + H2O -> L-Homocysteine + Ammonium + Pyruvate in the cytosol. Cystathionine b-lyase (EC 4.4.1.8), encoded by WP_091696836.1 or WP_091697919.1 or WP_091699595.1.
- S-Adenosyl-L-methionine + L-Homocysteine -> S-Adenosyl-L-homocysteine + H+ + L-Methionine in the cytosol. Homocysteine S-methyltransferase (EC 2.1.1.10), encoded by WP_091693929.1.
- S-Adenosyl-L-methionine + Cytosine <-> S-Adenosyl-L-homocysteine + H+ + 5-Methylcytosine in the cytosol. Cytosine 5 methyltransferase (EC 2.1.1.37), no gene assigned.
- ATP + H2O + L-Methionine -> S-Adenosyl-L-methionine + Phosphate + Diphosphate in the cytosol. Methionine adenosyltransferase (EC 2.5.1.6), encoded by WP_091696216.1.
- Hydrogen peroxide + L-Methionine -> H2O + L-Methionine Sulfoxide in the cytosol. Methionine oxidation (spontaneous), spontaneous (no gene).
- L-Methionine Sulfoxide + Reduced thioredoxin -> H2O + L-Methionine + Oxidized thioredoxin in the cytosol. L-methionine-S-oxide reductase (EC 1.8.4.14), encoded by WP_091695238.1 or (WP_091692737.1 and WP_091695238.1) or (WP_091695238.1 and WP_091699053.1).
- Hydrogen peroxide + L-Methionine -> H2O + L-methionine-R-sulfoxide in the cytosol. Methionine oxidation 2 (spontaneous), spontaneous (no gene).
- L-methionine-R-sulfoxide + Reduced thioredoxin -> H2O + L-Methionine + Oxidized thioredoxin in the cytosol. L-methionine-R-sulfoxide reductase (EC 1.8.4.14), encoded by WP_091695238.1 or WP_091696302.1.
- L-Cysteine + O-Succinyl-L-homoserine -> L-Cystathionine + H+ + Succinate in the cytosol. O-succinylhomoserine lyase (L-cysteine) (EC 2.5.1.48), encoded by WP_091699364.1 or WP_091699595.1.
- L-Homoserine + Succinyl-CoA -> Coenzyme A + O-Succinyl-L-homoserine in the cytosol. Homoserine O-succinyltransferase (EC 2.3.1.46), no gene assigned.
- Hydrogen sulfide + O-Succinyl-L-homoserine -> H+ + L-Homocysteine + Succinate in the cytosol. O-succinylhomoserine lyase (H2S) (EC 2.5.1.48), encoded by WP_091699364.1 or WP_091699595.1.
- H2O + O-Succinyl-L-homoserine -> 2-Oxobutanoate + H+ + Ammonium + Succinate in the cytosol. O succinylhomoserine lyase  elimination   reversible (EC 4.2.99.9), encoded by WP_091699595.1.

Genes: WP_091698096.1, WP_091699364.1, WP_091699595.1, WP_091696836.1, WP_091697919.1, WP_091693753.1, WP_091693929.1, WP_091697916.1, WP_091696216.1, WP_091695238.1, WP_091692737.1, WP_091699053.1, WP_091696302.1